A KEGG organism pathway
Organism: Hyphomicrobium sp. MC1 (Prokaryotes > Bacteria > Alphaproteobacteria > Hyphomicrobium)
Projected from a reference pathway through KEGG orthologs, so not all of it need apply to this organism.

Reaction sequence 1
(1) 5-Phospho-alpha-D-ribose 1-diphosphate + L-Glutamine => 5-Phosphoribosylamine. 5-Phosphoribosylamine + Diphosphate + L-Glutamate <=> L-Glutamine + 5-Phospho-alpha-D-ribose 1-diphosphate + H2O (R01072, EC 2.4.2.14). Catalysed by amidophosphoribosyltransferase: purF (HYPMC_2036).
(2) 5-Phosphoribosylamine => 5'-Phosphoribosylglycinamide. ATP + 5-Phosphoribosylamine + Glycine <=> ADP + Orthophosphate + 5'-Phosphoribosylglycinamide (R04144, EC 6.3.4.13). Catalysed by phosphoribosylamine---glycine ligase: purD (HYPMC_3830).
(3) 5'-Phosphoribosylglycinamide => 5'-Phosphoribosyl-N-formylglycinamide. 10-Formyltetrahydrofolate + 5'-Phosphoribosylglycinamide <=> Tetrahydrofolate + 5'-Phosphoribosyl-N-formylglycinamide (R04325, EC 2.1.2.2). Catalysed by phosphoribosylglycinamide formyltransferase 1: purN (HYPMC_4125).
(4) 5'-Phosphoribosyl-N-formylglycinamide => 2-(Formamido)-N1-(5'-phosphoribosyl)acetamidine. ATP + 5'-Phosphoribosyl-N-formylglycinamide + L-Glutamine + H2O <=> ADP + Orthophosphate + 2-(Formamido)-N1-(5'-phosphoribosyl)acetamidine + L-Glutamate (R04463, EC 6.3.5.3). Catalysed by phosphoribosylformylglycinamidine synthase subunit PurS: yexA (HYPMC_1432); phosphoribosylformylglycinamidine synthase subunit PurQ / glutaminase: purQ (HYPMC_1430); phosphoribosylformylglycinamidine synthase subunit PurL: purL (HYPMC_1423).
(5) 2-(Formamido)-N1-(5'-phosphoribosyl)acetamidine => Aminoimidazole ribotide. ATP + 2-(Formamido)-N1-(5'-phosphoribosyl)acetamidine <=> ADP + Orthophosphate + Aminoimidazole ribotide (R04208, EC 6.3.3.1). Catalysed by phosphoribosylformylglycinamidine cyclo-ligase: purM (HYPMC_4119).
(6) Aminoimidazole ribotide => 5-Carboxyamino-1-(5-phospho-D-ribosyl)imidazole. ATP + Aminoimidazole ribotide + HCO3- <=> ADP + Orthophosphate + 5-Carboxyamino-1-(5-phospho-D-ribosyl)imidazole (R07404, EC 6.3.4.18). Catalysed by 5-(carboxyamino)imidazole ribonucleotide synthase: purK (HYPMC_0582).
(7) 5-Carboxyamino-1-(5-phospho-D-ribosyl)imidazole <=> 1-(5-Phospho-D-ribosyl)-5-amino-4-imidazolecarboxylate (R07405, EC 5.4.99.18). Catalysed by 5-(carboxyamino)imidazole ribonucleotide mutase: purE (HYPMC_0583).
(8) 1-(5-Phospho-D-ribosyl)-5-amino-4-imidazolecarboxylate <=> 1-(5'-Phosphoribosyl)-5-amino-4-(N-succinocarboxamide)-imidazole. ATP + 1-(5-Phospho-D-ribosyl)-5-amino-4-imidazolecarboxylate + L-Aspartate <=> ADP + Orthophosphate + 1-(5'-Phosphoribosyl)-5-amino-4-(N-succinocarboxamide)-imidazole (R04591, EC 6.3.2.6). Catalysed by phosphoribosylaminoimidazole-succinocarboxamide synthase: purC (HYPMC_1433).
(9) 1-(5'-Phosphoribosyl)-5-amino-4-(N-succinocarboxamide)-imidazole <=> 1-(5'-Phosphoribosyl)-5-amino-4-imidazolecarboxamide. 1-(5'-Phosphoribosyl)-5-amino-4-(N-succinocarboxamide)-imidazole <=> Fumarate + 1-(5'-Phosphoribosyl)-5-amino-4-imidazolecarboxamide (R04559, EC 4.3.2.2). Catalysed by adenylosuccinate lyase: purB (HYPMC_1443).
(10) 1-(5'-Phosphoribosyl)-5-amino-4-imidazolecarboxamide => 1-(5'-Phosphoribosyl)-5-formamido-4-imidazolecarboxamide. 10-Formyltetrahydrofolate + 1-(5'-Phosphoribosyl)-5-amino-4-imidazolecarboxamide <=> Tetrahydrofolate + 1-(5'-Phosphoribosyl)-5-formamido-4-imidazolecarboxamide (R04560, EC 2.1.2.3). Catalysed by phosphoribosylaminoimidazolecarboxamide formyltransferase / IMP cyclohydrolase: purH (HYPMC_4802).
(11) 1-(5'-Phosphoribosyl)-5-formamido-4-imidazolecarboxamide <=> IMP. IMP + H2O <=> 1-(5'-Phosphoribosyl)-5-formamido-4-imidazolecarboxamide (R01127, EC 3.5.4.10). Catalysed by phosphoribosylaminoimidazolecarboxamide formyltransferase / IMP cyclohydrolase: purH.

Reaction sequence 2 (genes listed for only part of it)
(1) AMP => IMP. Reaction R00181. No gene is listed for this step.
(2) IMP => Inosine. IMP + H2O <=> Inosine + Orthophosphate (R01126, EC 3.1.3.5). Catalysed by 5'/3'-nucleotidase: surE (HYPMC_2680).
(3) From the substrate of step 1: AMP => Adenosine. AMP + H2O <=> Adenosine + Orthophosphate (R00183, EC 3.1.3.5). Catalysed by 5'/3'-nucleotidase: surE.
(4) Adenosine => Inosine. Adenosine + H2O <=> Inosine + Ammonia (R01560, EC 3.5.4.4). Catalysed by purine-nucleoside/S-methyl-5'-thioadenosine phosphorylase / adenosine deaminase: HYPMC_0934.
(5) Inosine <=> Hypoxanthine. Inosine + Orthophosphate <=> Hypoxanthine + alpha-D-Ribose 1-phosphate (R01863, EC 2.4.2.1). Catalysed by purine-nucleoside/S-methyl-5'-thioadenosine phosphorylase / adenosine deaminase: HYPMC_0934.
(6) Hypoxanthine => Xanthine. Hypoxanthine + NAD+ + H2O <=> Xanthine + NADH + H+ (R01768, EC 1.17.1.4). Catalysed by xanthine dehydrogenase YagR molybdenum-binding subunit: HYPMC_3531; xanthine dehydrogenase YagS FAD-binding subunit: HYPMC_3530; xanthine dehydrogenase YagT iron-sulfur-binding subunit: HYPMC_3529.
(7) Xanthine => Urate. Xanthine + NAD+ + H2O <=> Urate + NADH + H+ (R02103, EC 1.17.1.4). Catalysed by xanthine dehydrogenase YagR molybdenum-binding subunit: HYPMC_3531; xanthine dehydrogenase YagS FAD-binding subunit: HYPMC_3530; xanthine dehydrogenase YagT iron-sulfur-binding subunit: HYPMC_3529.

Reaction sequence 3
(1) IMP => Xanthosine 5'-phosphate. IMP + NAD+ + H2O <=> Xanthosine 5'-phosphate + NADH + H+ (R01130, EC 1.1.1.205). Catalysed by IMP dehydrogenase: guaB (HYPMC_3218).
(2) Xanthosine 5'-phosphate => GMP. ATP + Xanthosine 5'-phosphate + Ammonia <=> AMP + Diphosphate + GMP (R01230, EC 6.3.5.2). Catalysed by GMP synthase (glutamine-hydrolysing): guaA (HYPMC_3211). Alternatively: ATP + Xanthosine 5'-phosphate + L-Glutamine + H2O <=> AMP + Diphosphate + GMP + L-Glutamate (R01231, EC 6.3.5.2). Catalysed by GMP synthase (glutamine-hydrolysing): guaA.
(3) GMP <=> GDP. ATP + GMP <=> ADP + GDP (R00332, EC 2.7.4.8). Catalysed by guanylate kinase: gmk (HYPMC_2055).
(4) GDP <=> GTP. ATP + GDP <=> ADP + GTP (R00330, EC 2.7.4.6). Catalysed by nucleoside-diphosphate kinase: ndk (HYPMC_4132).

Reaction sequence 4
(1) IMP => N6-(1,2-Dicarboxyethyl)-AMP. GTP + IMP + L-Aspartate <=> GDP + Orthophosphate + N6-(1,2-Dicarboxyethyl)-AMP (R01135, EC 6.3.4.4). Catalysed by adenylosuccinate synthase: purA (HYPMC_1032).
(2) N6-(1,2-Dicarboxyethyl)-AMP => AMP. N6-(1,2-Dicarboxyethyl)-AMP <=> Fumarate + AMP (R01083, EC 4.3.2.2). Catalysed by adenylosuccinate lyase: purB.
(3) AMP <=> ADP. ATP + AMP <=> 2 ADP (R00127, EC 2.7.4.3). Catalysed by adenylate kinase: adk (HYPMC_2553).
(4) ADP <=> ATP. ATP + NDP <=> ADP + Nucleoside triphosphate (R00331, EC 2.7.4.6). Catalysed by nucleoside-diphosphate kinase: ndk.

Reaction sequence 5
(1) ADP => dADP. dADP + Thioredoxin disulfide + H2O <=> Thioredoxin + ADP (R02017, EC 1.17.4.1). Catalysed by ribonucleoside-diphosphate reductase alpha chain: HYPMC_4069, nrd (HYPMC_2785).
(2) dADP <=> dATP. ATP + dADP <=> ADP + dATP (R01137, EC 2.7.4.6). Catalysed by nucleoside-diphosphate kinase: ndk.
(3) New starting compound: GDP => dGDP. dGDP + Thioredoxin disulfide + H2O <=> GDP + Thioredoxin (R02019, EC 1.17.4.1). Catalysed by ribonucleoside-diphosphate reductase alpha chain: HYPMC_4069, nrd.
(4) dGDP <=> dGTP. ATP + dGDP <=> ADP + dGTP (R01857, EC 2.7.4.6). Catalysed by nucleoside-diphosphate kinase: ndk.
(5) New starting compound: CDP => dCDP. dCDP + Thioredoxin disulfide + H2O <=> Thioredoxin + CDP (R02024, EC 1.17.4.1). Catalysed by ribonucleoside-diphosphate reductase alpha chain: HYPMC_4069, nrd.
(6) dCDP => dCTP. ATP + dCDP <=> ADP + dCTP (R02326, EC 2.7.4.6). Catalysed by nucleoside-diphosphate kinase: ndk.
(7) New starting compound: UDP => dUDP. dUDP + Thioredoxin disulfide + H2O <=> Thioredoxin + UDP (R02018, EC 1.17.4.1). Catalysed by ribonucleoside-diphosphate reductase alpha chain: HYPMC_4069, nrd.
(8) dUDP => dUTP. ATP + dUDP <=> ADP + dUTP (R02331, EC 2.7.4.6). Catalysed by nucleoside-diphosphate kinase: ndk.

Reaction sequence 6 (genes listed for only part of it)
(1) GMP => Guanosine. GMP + H2O <=> Guanosine + Orthophosphate (R01227, EC 3.1.3.5). Catalysed by 5'/3'-nucleotidase: surE.
(2) Guanosine <=> Guanine. Guanosine + Orthophosphate <=> Guanine + alpha-D-Ribose 1-phosphate (R02147, EC 2.4.2.1). Catalysed by purine-nucleoside/S-methyl-5'-thioadenosine phosphorylase / adenosine deaminase: HYPMC_0934.
(3) Guanine => Xanthine. Reaction R01676. No gene is listed for this step.
(4) Xanthine => Urate. Reaction R02103 (HYPMC_3531, HYPMC_3530, HYPMC_3529), as in step 7 of reaction sequence 2.

Further reactions
D-Ribose 5-phosphate => 5-Phospho-alpha-D-ribose 1-diphosphate. ATP + D-Ribose 5-phosphate <=> AMP + 5-Phospho-alpha-D-ribose 1-diphosphate (R01049, EC 2.7.6.1). Catalysed by ribose-phosphate pyrophosphokinase: prs (HYPMC_0932).
1-(5'-Phosphoribosyl)-5-amino-4-imidazolecarboxamide <=> 5-Amino-4-imidazolecarboxyamide. 1-(5'-Phosphoribosyl)-5-amino-4-imidazolecarboxamide + Diphosphate <=> 5-Amino-4-imidazolecarboxyamide + 5-Phospho-alpha-D-ribose 1-diphosphate (R04378, EC 2.4.2.7). Catalysed by adenine phosphoribosyltransferase: apt (HYPMC_0918).
Hypoxanthine => IMP. IMP + Diphosphate <=> Hypoxanthine + 5-Phospho-alpha-D-ribose 1-diphosphate (R01132, EC 2.4.2.8). Catalysed by hypoxanthine phosphoribosyltransferase: hpt (HYPMC_4061).
dAMP <=> dADP. ATP + dAMP <=> ADP + dADP (R01547, EC 2.7.4.3). Catalysed by adenylate kinase: adk.
dAMP <=> Deoxyadenosine. dAMP + H2O <=> Deoxyadenosine + Orthophosphate (R02088, EC 3.1.3.5, 3.1.3.89). Catalysed by 5'/3'-nucleotidase: surE; 5'-nucleotidase: HYPMC_2972.
AMP <=> Adenine. AMP + Diphosphate <=> Adenine + 5-Phospho-alpha-D-ribose 1-diphosphate (R00190, EC 2.4.2.7). Catalysed by adenine phosphoribosyltransferase: apt.
Adenosine <=> Adenine. Adenosine + Orthophosphate <=> Adenine + alpha-D-Ribose 1-phosphate (R01561, EC 2.4.2.1). Catalysed by purine-nucleoside/S-methyl-5'-thioadenosine phosphorylase / adenosine deaminase: HYPMC_0934.
Xanthine => Xanthosine 5'-phosphate. Xanthosine 5'-phosphate + Diphosphate <=> Xanthine + 5-Phospho-alpha-D-ribose 1-diphosphate (R02142, EC 2.4.2.8). Catalysed by hypoxanthine phosphoribosyltransferase: hpt.
Xanthosine 5'-phosphate => Xanthosine. Xanthosine 5'-phosphate + H2O <=> Xanthosine + Orthophosphate (R02719, EC 3.1.3.5). Catalysed by 5'/3'-nucleotidase: surE.
Urea => HCO3- + Ammonia. Urea + 2 H2O <=> HCO3- + 2 Ammonia (R13420, EC 3.5.1.5). Catalysed by urease subunit alpha: ureC (HYPMC_1540), ureC (HYPMC_3937); urease subunit gamma/beta: ureAB (HYPMC_1539), ureAB (HYPMC_3938).
Carbamoyl phosphate => HCO3- + Ammonia. ATP + Ammonia + HCO3- <=> ADP + Carbamoyl phosphate + H2O (R00150, EC 2.7.2.2). Catalysed by carbamate kinase: ybcF (HYPMC_3080).
ATP => AMP. ATP + H2O <=> AMP + Diphosphate (R00087, EC 3.6.1.9). Catalysed by nucleoside triphosphate diphosphatase: mazG (HYPMC_2066).
ATP => 3',5'-Cyclic AMP. ATP <=> 3',5'-Cyclic AMP + Diphosphate (R00089, EC 4.6.1.1). Catalysed by adenylate cyclase: HYPMC_0662, HYPMC_2744, HYPMC_2514.
Guanine => GMP. GMP + Diphosphate <=> Guanine + 5-Phospho-alpha-D-ribose 1-diphosphate (R01229, EC 2.4.2.8). Catalysed by hypoxanthine phosphoribosyltransferase: hpt.
dGTP => dGMP. dGTP + H2O <=> dGMP + Diphosphate (R01855, EC 3.6.1.-). Catalysed by XTP/dITP diphosphohydrolase: HYPMC_4706.
dGMP <=> Deoxyguanosine. dGMP + H2O <=> Deoxyguanosine + Orthophosphate (R01968, EC 3.1.3.5, 3.1.3.89). Catalysed by 5'/3'-nucleotidase: surE; 5'-nucleotidase: HYPMC_2972.
dGMP <=> dGDP. ATP + dGMP <=> ADP + dGDP (R02090, EC 2.7.4.8). Catalysed by guanylate kinase: gmk.
N6-Succino-2-amino-2'-deoxyadenylate => dZMP. N6-Succino-2-amino-2'-deoxyadenylate <=> dZMP + Fumarate (R12851, EC 4.3.2.2). Catalysed by adenylosuccinate lyase: purB.
dZMP => dZDP. dZMP + ATP <=> dZDP + ADP (R12852, EC 2.7.4.8). Catalysed by guanylate kinase: gmk.
dZDP => dZTP. dZDP + ATP <=> dZTP + ADP (R12853, EC 2.7.4.6). Catalysed by nucleoside-diphosphate kinase: ndk.
dGTP => Deoxyguanosine. dGTP + H2O <=> Deoxyguanosine + Triphosphate (R01856, EC 3.1.5.1). Catalysed by dGTPase: dgt (HYPMC_2694).
GTP => GMP. GTP + H2O <=> GMP + Diphosphate (R00426, EC 3.6.1.9). Catalysed by nucleoside triphosphate diphosphatase: mazG.
GTP => Guanosine 3'-diphosphate 5'-triphosphate. ATP + GTP <=> AMP + Guanosine 3'-diphosphate 5'-triphosphate (R00429, EC 2.7.6.5). Catalysed by GTP diphosphokinase / guanosine-3',5'-bis(diphosphate) 3'-diphosphatase: relA (HYPMC_1173).
Guanosine 3'-diphosphate 5'-triphosphate <=> Guanosine 3',5'-bis(diphosphate). Guanosine 3'-diphosphate 5'-triphosphate + H2O <=> Guanosine 3',5'-bis(diphosphate) + Orthophosphate (R03409, EC 3.6.1.11, 3.6.1.40). Catalysed by exopolyphosphatase / guanosine-5'-triphosphate,3'-diphosphate pyrophosphatase: HYPMC_4112, HYPMC_3220.
Guanosine 3',5'-bis(diphosphate) <=> GDP. Guanosine 3',5'-bis(diphosphate) + H2O <=> GDP + Diphosphate (R00336, EC 3.1.7.2). Catalysed by GTP diphosphokinase / guanosine-3',5'-bis(diphosphate) 3'-diphosphatase: relA; guanosine-3',5'-bis(diphosphate) 3'-pyrophosphohydrolase: HYPMC_2462.
GTP => 3',5'-Cyclic GMP. GTP <=> 3',5'-Cyclic GMP + Diphosphate (R00434, EC 4.6.1.1). Catalysed by adenylate cyclase: HYPMC_0662, HYPMC_2744, HYPMC_2514.
IDP <=> ITP. ATP + IDP <=> ADP + ITP (R00722, EC 2.7.4.6). Catalysed by nucleoside-diphosphate kinase: ndk.
ITP => IMP. ITP + H2O <=> IMP + Diphosphate (R00720, EC 3.6.1.66). Catalysed by XTP/dITP diphosphohydrolase: HYPMC_4706; nucleoside triphosphate diphosphatase: mazG.
alpha-D-Ribose 1-phosphate <=> D-Ribose 5-phosphate (R01057, EC 5.4.2.2). Catalysed by phosphomannomutase / phosphoglucomutase: HYPMC_2323.
XTP => Xanthosine 5'-phosphate. XTP + H2O <=> Xanthosine 5'-phosphate + Diphosphate (R02720, EC 3.6.1.66). Catalysed by XTP/dITP diphosphohydrolase: HYPMC_4706.
dIDP <=> dITP. ATP + dIDP <=> ADP + dITP (R03530, EC 2.7.4.6). Catalysed by nucleoside-diphosphate kinase: ndk.
dITP => 2'-Deoxyinosine 5'-phosphate. dITP + H2O <=> 2'-Deoxyinosine 5'-phosphate + Diphosphate (R03531, EC 3.6.1.66). Catalysed by XTP/dITP diphosphohydrolase: HYPMC_4706.
2',3'-Cyclic AMP => 3'-AMP. 2',3'-Cyclic AMP + H2O <=> 3'-AMP (R03537, EC 3.1.4.16). Catalysed by 2',3'-cyclic-nucleotide 2'-phosphodiesterase: HYPMC_0999.
3'-AMP => Adenosine. 3'-AMP + H2O <=> Adenosine + Orthophosphate (R01562, EC 3.1.3.6). Catalysed by 5'/3'-nucleotidase: surE.
2',3'-Cyclic GMP => Guanosine 3'-phosphate. 2',3'-Cyclic GMP + H2O <=> Guanosine 3'-phosphate (R05135, EC 3.1.4.16). Catalysed by 2',3'-cyclic-nucleotide 2'-phosphodiesterase: HYPMC_0999.
Guanosine 3'-phosphate => Guanosine. Guanosine 3'-phosphate + H2O <=> Guanosine + Orthophosphate (R02148, EC 3.1.3.6). Catalysed by 5'/3'-nucleotidase: surE.
Sulfate => Adenylyl sulfate. ATP + Sulfate <=> Diphosphate + Adenylyl sulfate (R00529, EC 2.7.7.4). Catalysed by sulfate adenylyltransferase subunit 1: cysN (HYPMC_1642); sulfate adenylyltransferase subunit 2: cysD (HYPMC_1643).
Adenylyl sulfate => 3'-Phosphoadenylyl sulfate. ATP + Adenylyl sulfate <=> ADP + 3'-Phosphoadenylyl sulfate (R00509, EC 2.7.1.25). Catalysed by adenylylsulfate kinase: HYPMC_1807, cysC (HYPMC_1975).

The pathway described above: Purine metabolism - Hyphomicrobium sp. MC1
KEGG pathway hmc00230
Class: Metabolism > Nucleotide metabolism

Modules complete in this genome
De novo purine biosynthesis, PRPP + glutamine => IMP (M00048)
Adenine ribonucleotide biosynthesis, IMP => ADP,ATP (M00049)
Guanine ribonucleotide biosynthesis, IMP => GDP,GTP (M00050)
PRPP biosynthesis, ribose-5P => PRPP (M00005)
Adenine ribonucleotide degradation, AMP => Urate (M00958)
